# Cell cycle organisation > cytokinesis > preprophase microtubule organization > TON1-TRM-PP2A (TTP) preprophase band formation complex > catalytic component PP2A-phosphatase

Organism: Davidia involucrata
Source: MapMan bin assignment (PLAZA 5.0)

Genes assigned to this bin (4):
Dinv13112, Dinv24932, Dinv30360, Dinv43945

Identifier: 13.4.1.2.3
Parent bin: Cell cycle organisation > cytokinesis > preprophase microtubule organization > TON1-TRM-PP2A (TTP) preprophase band formation complex
